L-phenylalanine degradation in Luteibacter rhizovicinus DSM 16549

Class: Amino-acid degradation. Proteins placed by automatic annotation (unreviewed entries).

Sub-pathway: acetoacetate and fumarate from L-phenylalanine
Step 1 of 6: phenylalanine 4-monooxygenase (EC 1.14.16.1). Genes: BJI69_06750 (A0A0G9HHY7)
  (6R)-L-erythro-5,6,7,8-tetrahydrobiopterin + L-phenylalanine + O2 = (4aS,6R)-4a-hydroxy-L-erythro-5,6,7,8-tetrahydrobiopterin + L-tyrosine [RHEA:20273]
Step 4 of 6: homogentisate 1,2-dioxygenase (EC 1.13.11.5). Genes: hmgA (BJI69_11180, A0A0G9HF74)
  homogentisate + O2 = 4-maleylacetoacetate + H(+) [RHEA:15449]
